MapMan bin: Protein homeostasis > autophagy > phagophore expansion > membrane shuttling > ATG9-2-18 membrane-recruiting complex > component ATG18
Species: Pisum sativum
Database: MapMan bin assignment (PLAZA 5.0)
Identifier: 19.3.3.5.1.3
Parent bin: Protein homeostasis > autophagy > phagophore expansion > membrane shuttling > ATG9-2-18 membrane-recruiting complex

Genes assigned to this bin (11):
Psat0s2826g0080, Psat0s3233g0120, Psat3g022800, Psat5g069920, Psat5g249880, Psat6g148560, Psat6g150240, Psat6g150280, Psat6g166880, Psat6g169560, Psat6g202640
